Organism: Anaerococcus vaginalis ATCC 51170. Proteins placed by automatic annotation (unreviewed entries).

Sub-pathway: NH(3) and pyruvate from L-alanine
Step 1 of 1: alanine dehydrogenase (EC 1.4.1.1). Genes: ald (HMPREF0078_1184, C7HV83)
  L-alanine + NAD(+) + H2O = pyruvate + NH4(+) + NADH + H(+) [RHEA:18405]

Pathway: L-alanine degradation via dehydrogenase pathway (amino-acid degradation) in Anaerococcus vaginalis ATCC 51170.
